Organism: Glycine max
Source: MapMan bin assignment (MapMan store resource 533)

Geranylgeranyltransferase (RGT) complex (8):
- LOC100793642 (geranylgeranyl transferase type-2 subunit beta-like)
- glyma.02g123300
- LOC100783193 (geranylgeranyl transferase type-2 subunit alpha 1)
- LOC100795946 (rab escort protein 1)
- LOC100807900 (geranylgeranyl transferase type-2 subunit alpha 1)
- LOC100793139 (rab escort protein 1)
- LOC100781501 (rab escort protein 1)
- LOC100777273 (geranylgeranyl transferase type-2 subunit beta 1)

GDP-dissociation inhibitor (5):
glyma.03g114400, LOC100784639, LOC100792036, LOC100810943, LOC100815284

Displacement factor (GDF) activities (24):
LOC100526887, LOC100778374, LOC100813181, LOC112998165, LOC100788152, LOC100527037, LOC100796142, LOC102669622, LOC100793002, LOC100801690, LOC100815700, LOC100790708, LOC100804273, LOC100799270, LOC100786904, LOC100787322, LOC100809527, LOC100781470, LOC100777017, LOC100789765, LOC100812581, LOC100794255, LOC100799802, LOC100816074

MapMan bin: Vesicle trafficking > multi-pathway trafficking regulation > vesicle tethering > RAB-GTPase membrane association
Identifier: 22.5.2.4
Parent bin: Vesicle trafficking > multi-pathway trafficking regulation > vesicle tethering
Child terms with annotated genes: Vesicle trafficking > multi-pathway trafficking regulation > vesicle tethering > RAB-GTPase membrane association > RAB-GTPase geranylgeranyltransferase (RGT) complex (8); Vesicle trafficking > multi-pathway trafficking regulation > vesicle tethering > RAB-GTPase membrane association > RAB-GTPase GDP-dissociation inhibitor (RAB-GDI) (5); Vesicle trafficking > multi-pathway trafficking regulation > vesicle tethering > RAB-GTPase membrane association > RAB-GDI displacement factor (GDF) activities (24)
